MapMan bin: 19 > 2 > 2 > 6 > 4 > 2
Species: Solanum tuberosum
Database: MapMan bin assignment (Mercator4 v7, UniTato)
Identifier: 19.2.2.6.4.2
Parent bin: Protein homeostasis > ubiquitin-proteasome system > ubiquitin-fold protein conjugation > UFM conjugation > E3 UFM ubiquitin ligase activity

Genes assigned to this bin (1):
- Soltu.DM.03G008440
